One subsystem of EMBL GEMs Corynebacterium halotolerans YIM 70093 DSM 44683, a genome-scale metabolic model of Corynebacterium halotolerans YIM 70093 DSM 44683: 3 reactions and 3 genes.
The model file names no subsystems; reactions are grouped by the subsystem or pathway that their identifiers have in BiGG, VMH, KEGG or MetaCyc, so a group may be only a fragment of its pathway.

- Crotonoyl-CoA + H+ + Nicotinamide adenine dinucleotide - reduced => Butanoyl-CoA + Nicotinamide adenine dinucleotide in the cytosol. Acyl-CoA dehydrogenase (butanoyl-CoA) (EC 1.3.99.2), encoded by WP_015401663.1.
- H+ + Trans-Hex-2-enoyl-CoA + Nicotinamide adenine dinucleotide - reduced => Hexanoyl-CoA (n-C6:0CoA) + Nicotinamide adenine dinucleotide in the cytosol. Acyl-CoA dehydrogenase (hexanoyl-CoA) (EC 1.3.1.44), encoded by WP_015401663.1.
- ATP + Coenzyme A + Tetradecanoate (n-C14:0) => AMP + Diphosphate + Tetradecanoyl-CoA (n-C14:0CoA) in the cytosol. Fatty acid  CoA ligase  tetradecanoate, encoded by WP_015399799.1 or WP_015399831.1.

Subsystem: Fatty Acid Degradation